MapMan bin: Solute transport > carrier-mediated transport > CDF superfamily > CDF family > manganese cation transporter (Mn-CDF-type)
Species: Chondrus crispus
Database: MapMan bin assignment (Mercator4 X4, Ensembl Plants 39)
Identifier: 24.2.9.2.2
Parent bin: Solute transport > carrier-mediated transport > CDF superfamily > CDF family

Genes assigned to this bin (1):
- CHC_T00004363001 (hypothetical protein)
